Organism: Homo sapiens
Evidence: text mining, prediction, high-throughput screens or automatic expansion of pathway diagrams; not curated as such by hand

Text-mined or predicted regulation:
- Transcription factors without a cited paper, each regulates transcription of [this gene product]: FOS [PAZAR, DoRothEA confidence D]

Target: BAAT
Identifier: Q14032
Protein name: Bile acid-CoA:amino acid N-acyltransferase